# Exopolysaccharide biosynthesis - Pantoea rwandensis
KEGG pathway kln00543
Organism: Pantoea rwandensis (Prokaryotes > Bacteria > Enterobacteria > Pantoea)
Genes are placed on KEGG's reference pathway by orthology. The organism may not use every step.
Class: Metabolism > Glycan biosynthesis and metabolism

## Genes
- LH22_09645: colanic acid biosynthesis glycosyltransferase WcaL [K16703; EC 2.4.-.-]
- LH22_09640: colanic acid biosynthesis protein [K16710]
- LH22_01560: UDP-phosphate N-acetylglucosaminyl 1-phosphate transferase [K02851; EC 2.7.8.33, 2.7.8.35]
- LH22_01505: UDP-N-acetyl-D-mannosaminuronic acid transferase [K02852; EC 2.4.1.180]
- LH22_01515: 4-alpha-L-fucosyltransferase [K12582; EC 2.4.1.325]
- cysE (LH22_02880): serine acetyltransferase [K00640; EC 2.3.1.30]
- LH22_09580: UDP-phosphate galactose phosphotransferase [K16707]
- LH22_09615: amylovoran biosynthesis protein AmsB [K16700; EC 2.4.-.-]
- LH22_09625: amylovoran biosynthesis protein AmsD [K25957]
- LH22_09620: WcaA [K25958]
